Tricarboxylic acid cycle in Didymodactylos carnosus

Class: Carbohydrate metabolism. Proteins placed by automatic annotation (unreviewed entries).

Sub-pathway: isocitrate from oxaloacetate
Step 1 of 2: citrate synthase (unknown stereospecificity) (EC 2.3.3.16); citrate (Si)-synthase (EC 2.3.3.1). Genes: GPM918_LOCUS3306 (A0A813SBH9), GPM918_LOCUS6707 (A0A813WX64)
  oxaloacetate + acetyl-CoA + H2O = citrate + CoA + H(+) [RHEA:16845]
Step 2 of 2: aconitate hydratase (EC 4.2.1.3). Genes: GPM918_LOCUS27061 (A0A815B9E3)
  citrate = D-threo-isocitrate [RHEA:10336]

Sub-pathway: succinate from succinyl-CoA (ligase route)
Step 1 of 1: succinate--CoA ligase (ADP-forming) (EC 6.2.1.5); succinate--CoA ligase (GDP-forming) (EC 6.2.1.4). Genes: GPM918_LOCUS2988 (A0A813S4J9), GPM918_LOCUS7365 (A0A813XVN1), GPM918_LOCUS19488 (A0A814Q8U8), GPM918_LOCUS30458 (A0A815GP97)
  succinate + ATP + CoA = succinyl-CoA + ADP + phosphate [RHEA:17661]
  GTP + succinate + CoA = succinyl-CoA + GDP + phosphate [RHEA:22120]

Sub-pathway: fumarate from succinate (eukaryal route)
Step 1 of 1: succinate dehydrogenase (EC 1.3.5.1). Genes: GPM918_LOCUS8052 (A0A813YVJ5), GPM918_LOCUS8394 (A0A813ZCG8), GPM918_LOCUS20533 (A0A814RVB2), GPM918_LOCUS21970 (A0A814TZH6)
  a quinone + succinate = fumarate + a quinol [RHEA:40523]

Not placed at a step:
Other members. Genes: GPM918_LOCUS774 (A0A813PEP0), GPM918_LOCUS8679 (A0A813ZQH0), GPM918_LOCUS11164 (A0A814CY30), GPM918_LOCUS19600 (A0A814QGP6)
